EMBL GEMs Ehrlichia ruminantium str Welgevonden: Threonine and Lysine Metabolism
Organism: Ehrlichia ruminantium str Welgevonden
11 reactions and 10 genes.
The model file names no subsystems; reactions are grouped by the subsystem or pathway that their identifiers have in BiGG, VMH, KEGG or MetaCyc, so a group may be only a fragment of its pathway.

reaction | equation | compartment | EC | gene rule | PMID
Aspartate-semialdehyde dehydrogenase | L-Aspartate 4-semialdehyde + NADP+ + Phosphate <=> 4-Phospho-L-aspartate + H+ + NADPH | cytosol | 1.2.1.11 | WP_011154690.1 or WP_011255942.1 | -
Aspartate kinase | L-Aspartate + ATP <=> 4-Phospho-L-aspartate + ADP | cytosol | 2.7.2.4 | WP_011155451.1 | -
L-allo-threonine dehydrogenase | L-Allo-threonine + NADP+ <=> L-2-Amino-3-oxobutanoate + H+ + NADPH | cytosol | 1.1.1.381 | - | -
Dihydrodipicolinate synthase | L-Aspartate 4-semialdehyde + Pyruvate => 2,3-Dihydrodipicolinate + H+ + 2 H2O | cytosol | - | WP_011256040.1 | -
Dihydrodipicolinate reductase (NADPH) | 2,3-Dihydrodipicolinate + H+ + NADPH => NADP+ + 2,3,4,5-Tetrahydrodipicolinate | cytosol | 1.3.1.26 | WP_011155257.1 | -
Tetrahydrodipicolinate succinylase | H2O + Succinyl-CoA + 2,3,4,5-Tetrahydrodipicolinate => CoA + N-Succinyl-2-L-amino-6-oxoheptanedioate | cytosol | 2.3.1.117 | WP_011154722.1 | -
Succinyldiaminopimelate transaminase | 2-Oxoglutarate + N-Succinyl-LL-2,6-diaminoheptanedioate <=> L-Glutamate + N-Succinyl-2-L-amino-6-oxoheptanedioate | cytosol | 2.6.1.17 | WP_011154897.1 | -
Phospho-L-threonine phosphatase (periplasmic) | H2O + L-Threonine O-3-phosphate => Phosphate + L-Threonine | periplasm | 3.1.3 | - | -
Succinyl-diaminopimelate desuccinylase | H2O + N-Succinyl-LL-2,6-diaminoheptanedioate => LL-2,6-Diaminoheptanedioate + Succinate | cytosol | 3.5.1.18 | WP_011154778.1 | -
Diaminopimelate epimerase | LL-2,6-Diaminoheptanedioate <=> Meso-2,6-Diaminoheptanedioate | cytosol | 5.1.1.7 | WP_011154717.1 | -
Diaminopimelate decarboxylase | Meso-2,6-Diaminoheptanedioate + H+ => CO2 + L-Lysine | cytosol | 4.1.1.20 | WP_011155214.1 | -

Genes: WP_011154690.1, WP_011255942.1, WP_011155451.1, WP_011155214.1, WP_011154717.1, WP_011155257.1, WP_011256040.1, WP_011154778.1, WP_011154897.1, WP_011154722.1